Pathway: Citrate cycle (TCA cycle) - Candidatus Viadribacter manganicus
KEGG pathway cbot00020
Organism: Candidatus Viadribacter manganicus (Prokaryotes > Bacteria > Alphaproteobacteria > Viadribacter)
Projected from a reference pathway through KEGG orthologs, so not all of it need apply to this organism.
Class: Metabolism > Carbohydrate metabolism

[Citrate cycle (TCA cycle, Krebs cycle) (module M00009, complete in this genome)]
Step 1: Acetyl-CoA + Oxaloacetate <=> Citrate. Citrate + CoA <=> Acetyl-CoA + H2O + Oxaloacetate (R00351, EC 2.3.3.1). Catalysed by citrate synthase: gltA (ATE48_00700).
Step 2: Citrate <=> Isocitrate. Citrate <=> cis-Aconitate + H2O (R01325, EC 4.2.1.3). Catalysed by aconitate hydratase: ATE48_01535. Then: Isocitrate <=> cis-Aconitate + H2O (R01900, EC 4.2.1.3). Catalysed by aconitate hydratase: ATE48_01535. Alternatively: Citrate <=> Isocitrate (R01324, EC 4.2.1.3). Catalysed by aconitate hydratase: ATE48_01535.
Step 3: Isocitrate => 2-Oxoglutarate. Isocitrate + NADP+ <=> Oxalosuccinate + NADPH + H+ (R01899, EC 1.1.1.42). Catalysed by isocitrate dehydrogenase: ATE48_02900. Then: Oxalosuccinate <=> 2-Oxoglutarate + CO2 (R00268, EC 1.1.1.42). Catalysed by isocitrate dehydrogenase: ATE48_02900. Alternatively: Isocitrate + NADP+ <=> 2-Oxoglutarate + CO2 + NADPH + H+ (R00267, EC 1.1.1.42). Catalysed by isocitrate dehydrogenase: ATE48_02900.
Step 4: 2-Oxoglutarate + Enzyme N6-(lipoyl)lysine => [Dihydrolipoyllysine-residue succinyltransferase] S-succinyldihydrolipoyllysine. 2-Oxoglutarate + Thiamin diphosphate <=> 3-Carboxy-1-hydroxypropyl-ThPP + CO2 (R00621, EC 1.2.4.2). Catalysed by 2-oxoglutarate dehydrogenase E1 component: sucA (ATE48_09975). Then: 3-Carboxy-1-hydroxypropyl-ThPP + Enzyme N6-(lipoyl)lysine <=> [Dihydrolipoyllysine-residue succinyltransferase] S-succinyldihydrolipoyllysine + Thiamin diphosphate (R03316, EC 1.2.4.2). Catalysed by 2-oxoglutarate dehydrogenase E1 component: sucA. Alternatively: 2-Oxoglutarate + Enzyme N6-(lipoyl)lysine <=> [Dihydrolipoyllysine-residue succinyltransferase] S-succinyldihydrolipoyllysine + CO2 (R01700, EC 1.2.4.2). Catalysed by 2-oxoglutarate dehydrogenase E1 component: sucA.
Step 5: [Dihydrolipoyllysine-residue succinyltransferase] S-succinyldihydrolipoyllysine <=> Succinyl-CoA + Enzyme N6-(dihydrolipoyl)lysine. Succinyl-CoA + Enzyme N6-(dihydrolipoyl)lysine <=> CoA + [Dihydrolipoyllysine-residue succinyltransferase] S-succinyldihydrolipoyllysine (R02570, EC 2.3.1.61). Catalysed by 2-oxoglutarate dehydrogenase E2 component (dihydrolipoamide succinyltransferase): ATE48_09965, ATE48_06635.
Step 6: Enzyme N6-(dihydrolipoyl)lysine <=> Enzyme N6-(lipoyl)lysine. Enzyme N6-(dihydrolipoyl)lysine + NAD+ <=> Enzyme N6-(lipoyl)lysine + NADH + H+ (R07618, EC 1.8.1.4). Catalysed by dihydrolipoyl dehydrogenase: ATE48_00520, ATE48_09935.
  Alternative to steps 4-5: 2-Oxoglutarate <=> Succinyl-CoA. 2 Reduced ferredoxin + Succinyl-CoA + CO2 + 2 H+ <=> 2 Oxidized ferredoxin + 2-Oxoglutarate + CoA (R01197, EC 1.2.7.11, 1.2.7.3). Catalysed by 2-oxoglutarate/2-oxoacid ferredoxin oxidoreductase subunit alpha: ATE48_11815; 2-oxoglutarate/2-oxoacid ferredoxin oxidoreductase subunit beta: ATE48_11820.
Step 7: Succinyl-CoA <=> Succinate. ATP + Succinate + CoA <=> ADP + Orthophosphate + Succinyl-CoA (R00405, EC 6.2.1.5). Catalysed by succinyl-CoA synthetase alpha subunit: ATE48_09980; succinyl-CoA synthetase beta subunit: sucC (ATE48_09990).
Step 8: Succinate <=> Fumarate. Quinone + Succinate <=> Hydroquinone + Fumarate (R02164, EC 1.3.5.1). Catalysed by succinate dehydrogenase flavoprotein subunit: ATE48_08595; succinate dehydrogenase iron-sulfur subunit: ATE48_08555; succinate dehydrogenase cytochrome b subunit: ATE48_08605; succinate dehydrogenase membrane anchor subunit: ATE48_08600.
Step 9: Fumarate <=> (S)-Malate. (S)-Malate <=> Fumarate + H2O (R01082, EC 4.2.1.2). Catalysed by fumarate hydratase, class II: fumC (ATE48_15590).
Step 10: (S)-Malate <=> Oxaloacetate. (S)-Malate + NAD+ <=> Oxaloacetate + NADH + H+ (R00342, EC 1.1.1.37). Catalysed by malate dehydrogenase: ATE48_10030.

[Pyruvate oxidation, pyruvate => acetyl-CoA (module M00307, complete in this genome)]
Step 1: Pyruvate + Thiamin diphosphate => 2-(alpha-Hydroxyethyl)thiamine diphosphate. Pyruvate + Thiamin diphosphate <=> 2-(alpha-Hydroxyethyl)thiamine diphosphate + CO2 (R00014, EC 1.2.4.1). Catalysed by pyruvate dehydrogenase E1 component subunit alpha: ATE48_00575; pyruvate dehydrogenase E1 component subunit beta: ATE48_00565; pyruvate dehydrogenase E1 component: ATE48_12650.
Step 2: 2-(alpha-Hydroxyethyl)thiamine diphosphate + Enzyme N6-(lipoyl)lysine <=> [Dihydrolipoyllysine-residue acetyltransferase] S-acetyldihydrolipoyllysine + Thiamin diphosphate (R03270, EC 1.2.4.1). Catalysed by pyruvate dehydrogenase E1 component subunit alpha: ATE48_00575; pyruvate dehydrogenase E1 component subunit beta: ATE48_00565; pyruvate dehydrogenase E1 component: ATE48_12650.
Step 3: [Dihydrolipoyllysine-residue acetyltransferase] S-acetyldihydrolipoyllysine <=> Acetyl-CoA + Enzyme N6-(dihydrolipoyl)lysine. Acetyl-CoA + Enzyme N6-(dihydrolipoyl)lysine <=> CoA + [Dihydrolipoyllysine-residue acetyltransferase] S-acetyldihydrolipoyllysine (R02569, EC 2.3.1.12). Catalysed by pyruvate dehydrogenase E2 component (dihydrolipoyllysine-residue acetyltransferase): ATE48_00550.
  Alternative to steps 1-3: Pyruvate => Acetyl-CoA. Pyruvate + CoA + NAD+ <=> Acetyl-CoA + CO2 + NADH + H+ (R00209, EC 1.2.1.104). Catalysed by pyruvate dehydrogenase E1 component subunit alpha: ATE48_00575; pyruvate dehydrogenase E1 component subunit beta: ATE48_00565; pyruvate dehydrogenase E1 component: ATE48_12650; dihydrolipoyl dehydrogenase: ATE48_00520, ATE48_09935; pyruvate dehydrogenase E2 component (dihydrolipoyllysine-residue acetyltransferase): ATE48_00550. Alternatively: 2 Reduced ferredoxin + Acetyl-CoA + CO2 + 2 H+ <=> 2 Oxidized ferredoxin + Pyruvate + CoA (R01196, EC 1.2.7.11). Catalysed by 2-oxoglutarate/2-oxoacid ferredoxin oxidoreductase subunit alpha: ATE48_11815; 2-oxoglutarate/2-oxoacid ferredoxin oxidoreductase subunit beta: ATE48_11820.
Step 4: Enzyme N6-(dihydrolipoyl)lysine <=> Enzyme N6-(lipoyl)lysine. Reaction R07618 (ATE48_00520, ATE48_09935), as in step 6 of module M00009.

[Further reactions]
  Oxaloacetate => Phosphoenolpyruvate. GTP + Oxaloacetate <=> GDP + Phosphoenolpyruvate + CO2 (R00431, EC 4.1.1.32). Catalysed by phosphoenolpyruvate carboxykinase (GTP): ATE48_10530.
  Oxaloacetate => Phosphoenolpyruvate. ITP + Oxaloacetate <=> IDP + Phosphoenolpyruvate + CO2 (R00726, EC 4.1.1.32). Catalysed by phosphoenolpyruvate carboxykinase (GTP): ATE48_10530.

[Modules complete in this genome]
  Citrate cycle, first carbon oxidation, oxaloacetate => 2-oxoglutarate (M00010)
  Citrate cycle, second carbon oxidation, 2-oxoglutarate => oxaloacetate (M00011)
  Gluconeogenesis, oxaloacetate => fructose-6P (M00003)
  Citrate cycle (TCA cycle, Krebs cycle) (M00009)
  Pyruvate oxidation, pyruvate => acetyl-CoA (M00307)
